One subsystem of EMBL GEMs Coraliomargarita akajimensis DSM 45221, a genome-scale metabolic model of Coraliomargarita akajimensis DSM 45221: 3 reactions and 3 genes.
The model file names no subsystems; reactions are grouped by the subsystem or pathway that their identifiers have in BiGG, VMH, KEGG or MetaCyc, so a group may be only a fragment of its pathway.

1. DCMP deaminase, EC 3.5.4.12
   DCMP + H+ + H2O <=> DUMP + Ammonium  (cytosol)
   Genes: WP_013044184.1

2. Pyruvate kinase(5), EC 2.7.1.40
   H+ + IDP + Phosphoenolpyruvate => ITP + Pyruvate  (cytosol)
   Genes: WP_013043949.1

3. Pyrimidine-nucleoside phosphorylase (cytosine), EC 2.4.2.2
   Cytosine + Alpha-D-Ribose 1-phosphate => Cytidine + Phosphate  (cytosol)
   Genes: WP_013044756.1

Subsystem: Pyrimidine metabolism